Pathway: Tryptophan metabolism - Brevibacillus aydinogluensis
KEGG pathway bayd00380
Organism: Brevibacillus aydinogluensis (Prokaryotes > Bacteria > Bacilli > Brevibacillus)
Projected from a reference pathway through KEGG orthologs, so not all of it need apply to this organism.
Only part of this genome's gene assignments is listed here.
Class: Metabolism > Amino acid metabolism

Tryptophan metabolism, tryptophan => kynurenine => 2-aminomuconate (module M00038, partly present)
Step 1: L-Tryptophan => L-Formylkynurenine. Reaction R00678.
Step 2: L-Formylkynurenine => L-Kynurenine. L-Formylkynurenine + H2O <=> Formate + L-Kynurenine (R01959, EC 3.5.1.9). Catalysed by arylformamidase: BSPP4475_08450.
Step 3: L-Kynurenine => 3-Hydroxy-L-kynurenine. Reaction R01960.
Step 4: 3-Hydroxy-L-kynurenine => 3-Hydroxyanthranilate. Reaction R02668.
Step 5: 3-Hydroxyanthranilate => 2-Amino-3-carboxymuconate semialdehyde. 3-Hydroxyanthranilate + Oxygen <=> 2-Amino-3-carboxymuconate semialdehyde (R02665, EC 1.13.11.6). Catalysed by 3-hydroxyanthranilate 3,4-dioxygenase: nbaC (BSPP4475_07435).
Step 6: 2-Amino-3-carboxymuconate semialdehyde => 2-Aminomuconate semialdehyde. 2-Amino-3-carboxymuconate semialdehyde <=> 2-Aminomuconate semialdehyde + CO2 (R04323, EC 4.1.1.45). Catalysed by aminocarboxymuconate-semialdehyde decarboxylase: BSPP4475_07440.
Step 7: 2-Aminomuconate semialdehyde => 2-Aminomuconate. 2-Aminomuconate semialdehyde + NAD+ + H2O <=> 2-Aminomuconate + H+ + NADH (R03889, EC 1.2.1.32). Catalysed by aminomuconate-semialdehyde/2-hydroxymuconate-6-semialdehyde dehydrogenase: hpaE (BSPP4475_07450).

Further reactions
  Anthranilate => 3-Hydroxyanthranilate. Anthranilate + FADH2 + Oxygen <=> 3-Hydroxyanthranilate + FAD + H2O (R09517, EC 1.14.14.8). Catalysed by anthranilate 3-monooxygenase (FAD) / 4-hydroxyphenylacetate 3-monooxygenase: hpaB (BSPP4475_07420); FAD reductase [NAD(P)H]: BSPP4475_07425.
  3-Hydroxyanthranilate => Cinnavalininate. 2 3-Hydroxyanthranilate + 4 Oxygen <=> Cinnavalininate + 2 Superoxide + 2 Hydrogen peroxide + 2 H+ (R02670, EC 1.11.1.6). Catalysed by catalase: BSPP4475_04565.
  Formylanthranilate => Anthranilate. Formylanthranilate + H2O <=> Formate + Anthranilate (R00988, EC 3.5.1.9). Catalysed by arylformamidase: BSPP4475_08450.
  2-Oxoadipate => Glutaryl-CoA. 2-Oxoadipate + CoA + NAD+ <=> Glutaryl-CoA + CO2 + NADH + H+ (R01933, EC 1.2.1.-). Catalysed by dihydrolipoyl dehydrogenase: lpdA (BSPP4475_03195), lpdA (BSPP4475_09555), lpdA (BSPP4475_11530).
  Acetoacetyl-CoA => Acetyl-CoA. 2 Acetyl-CoA <=> CoA + Acetoacetyl-CoA (R00238, EC 2.3.1.9). Catalysed by acetyl-CoA C-acetyltransferase: BSPP4475_00915, BSPP4475_01125, BSPP4475_14605.
  5-Hydroxy-N-formylkynurenine => 5-Hydroxykynurenine. 5-Hydroxy-N-formylkynurenine + H2O <=> 5-Hydroxykynurenine + Formate (R04911, EC 3.5.1.9). Catalysed by arylformamidase: BSPP4475_08450.
